Cationic antimicrobial peptide (CAMP) resistance - Streptomyces inhibens
KEGG pathway sine01503
Organism: Streptomyces inhibens (Prokaryotes > Bacteria > Actinomycetota > Streptomyces)
The steps and any description are KEGG's general ones. This genome's genes are matched to them by orthology.
Class: Human Diseases > Drug resistance: antimicrobial

Genes:
* KI385_14635: N-acetylmuramoyl-L-alanine amidase [K01448; EC 3.5.1.28]
* KI385_23155: peptidylprolyl isomerase [K03767; EC 5.2.1.8]
